9785 (GEMsforTrophicLevels): Serotonin and melatonin biosynthesis
Organism: Loxodonta africana
20 reactions and 50 genes.

1. HMR_4537, EC 1.14.16.4
   O2 + tetrahydrobiopterin + tryptophan → 4alpha-hydroxytetrahydrobiopterin + 5-hydroxy-L-tryptophan  (cytosol)
   Genes: TPH2 or ENSLAFG00000030056

2. HMR_4545, EC 4.1.1.28
   5-hydroxy-L-tryptophan + H+ → CO2 + serotonin  (cytosol)
   Genes: DDC
   Evidence: PMID 11513473

3. HMR_4546, EC 2.3.1.87
   acetyl-CoA + serotonin → CoA + H+ + N-acetyl-serotonin  (cytosol)
   Genes: AANAT

4. HMR_4547, EC 2.1.1.4
   N-acetyl-serotonin + SAM → H+ + melatonin + SAH  (cytosol)
   Genes: LOC100656176

5. HMR_4548, EC 1.14.14.1
   6-hydroxymelatonin + H+ ⇌ hydroxide + melatonin  (cytosol)
   Genes: LOC100665901 or LOC100666189 or ENSLAFG00000026641
   Evidence: PMID 12044950

6. HMR_4552
   hydroxide + melatonin ⇌ melatonin radical  (cytosol)
   Evidence: PMID 12044950

7. HMR_4553
   cyclic-3-hydroxymelatonin + H2O ⇌ hydroxide + melatonin radical  (cytosol)
   Evidence: PMID 12044950

8. HMR_4550, EC 1.13.11.52
   melatonin + O2 → formyl-N-acetyl-5-methoxykynurenamine  (cytosol)
   Genes: IDO1
   Evidence: PMID 12044950

9. HMR_4551
   2 formyl-N-acetyl-5-methoxykynurenamine + H2O2 → CO2 + formate + H+ + 2 N-acetyl-5-methoxykynuramine  (cytosol)
   Evidence: PMID 12044950

10. HMR_4554
   6-hydroxy-1,2,3,4-tetrahydro-beta-carboline + H2O ⇌ formaldehyde + serotonin  (cytosol)
   Evidence: PMID 8891913

11. HMR_4555, EC 2.1.1.49
   SAM + serotonin → H+ + N-methylserotonin + SAH  (cytosol)
   Genes: INMT

12. HMR_4556, EC 2.1.1.49
   N-methylserotonin + SAM ⇌ bufotenine + 2 H+ + SAH  (cytosol)
   Genes: INMT

13. HMR_4557, EC 1.13.11.52
   O2 + serotonin → formyl-5-hydroxykynurenamine  (cytosol)
   Genes: IDO1

14. HMR_4558, EC 1.4.3.4
   H2O + O2 + serotonin → 5-hydroxyindoleacetaldehyde + H+ + H2O2 + NH3  (cytosol)
   Genes: MAOA or MAOB

15. HMR_4559, EC 1.2.1.3
   5-hydroxyindoleacetaldehyde + H2O + NAD+ → 5-hydroxyindoleacetate + 2 H+ + NADH  (cytosol)
   Genes: ALDH3A2 or ALDH9A1 or ALDH2 or ALDH7A1 or ALDH1B1
   Evidence: PMID 8155713, 8605195

16. HMR_4564, EC 2.1.1.4
   5-hydroxyindoleacetate + SAM → 5-methoxyindoleacetate + H+ + SAH  (cytosol)
   Genes: LOC100656176

17. HMR_4560, EC 1.2.3.1
   5-hydroxyindoleacetaldehyde + H2O + O2 → 5-hydroxyindoleacetate + H+ + H2O2  (cytosol)
   Genes: AOX1
   Evidence: PMID 11569919, 16143537

18. HMR_4561, EC 1.1.1.1
   5-hydroxyindoleacetaldehyde + H+ + NADPH ⇌ 5-hydroxytryptophol + NADP+  (cytosol)
   Genes: LOC100670136 or ADHFE1 or LOC100673473 or LOC100658488 or LOC100657356
   Evidence: PMID 10336614

19. HMR_4563, EC 2.1.1.6
   5-hydroxytryptophol + SAM → 5-methoxytryptophol + H+ + SAH  (cytosol)
   Genes: LRRC51 or TOMT or COMT
   Evidence: PMID 7743212, 11821057

20. HMR_4549, EC 2.8.2.-
   6-hydroxymelatonin-sulfate + H+ ⇌ 6-hydroxymelatonin + sulfite  (cytosol)
   Genes: NDST1 or HS6ST1 or CHST2 or CHST10 or CHST9 or LOC100662119 or NDST2 or LOC100675403 or SULT1C2 or SULT4A1 or CHST4 or UST or HS2ST1 or CHST8 or LOC100665316 or ENSLAFG00000018291 or LOC100675289 or GAL3ST4 or GAL3ST2 or LOC104845733 or ENSLAFG00000026992 or ENSLAFG00000028750 or ENSLAFG00000030225 or GAL3ST3

Genes: TPH2, ENSLAFG00000030056, DDC, AANAT, LOC100656176, LOC100665901, LOC100666189, ENSLAFG00000026641, NDST1, HS6ST1, CHST2, CHST10, CHST9, LOC100662119, NDST2, LOC100675403, SULT1C2, SULT4A1, CHST4, UST, HS2ST1, CHST8, LOC100665316, ENSLAFG00000018291, LOC100675289, GAL3ST4, GAL3ST2, LOC104845733, ENSLAFG00000026992, ENSLAFG00000028750, ENSLAFG00000030225, GAL3ST3, IDO1, INMT, MAOA, MAOB, ALDH3A2, ALDH9A1, ALDH2, ALDH7A1, ALDH1B1, AOX1, LOC100670136, ADHFE1, LOC100673473, LOC100658488, LOC100657356, LRRC51, TOMT, COMT